Siroheme biosynthesis in Bacillus manliponensis

Class: Porphyrin-containing compound metabolism. Proteins placed by automatic annotation (unreviewed entries).

Sub-pathway: sirohydrochlorin from precorrin-2
Step 1 of 1: precorrin-2 dehydrogenase (EC 1.3.1.76). Genes: BAMA_13630 (A0A073K213)
  precorrin-2 + NAD(+) = sirohydrochlorin + NADH + 2 H(+) [RHEA:15613]
